One subsystem of EMBL GEMs Microbacterium barkeri 2011 R4, a genome-scale metabolic model of Microbacterium barkeri 2011 R4: 3 reactions and 5 genes.
The model file names no subsystems; reactions are grouped by the subsystem or pathway that their identifiers have in BiGG, VMH, KEGG or MetaCyc, so a group may be only a fragment of its pathway.

- Crotonoyl-CoA + H+ + NADH -> Butanoyl-CoA + NAD+ in the cytosol. Acyl-CoA dehydrogenase (butanoyl-CoA) (EC 1.3.99.2), encoded by WP_017202078.1 or WP_017202660.1 or WP_017204151.1.
- H+ + Trans-Hex-2-enoyl-CoA + NADH -> Hexanoyl-CoA (n-C6:0CoA) + NAD+ in the cytosol. Acyl-CoA dehydrogenase (hexanoyl-CoA) (EC 1.3.1.44), encoded by WP_017204151.1.
- ATP + CoA + Tetradecanoate (n-C14:0) -> AMP + Diphosphate + Tetradecanoyl-CoA (n-C14:0CoA) in the cytosol. Fatty acid  CoA ligase  tetradecanoate, encoded by WP_017201563.1 or WP_017202034.1.

Genes: WP_017202078.1, WP_017202660.1, WP_017204151.1, WP_017201563.1, WP_017202034.1

Subsystem: Fatty Acid Degradation